One subsystem of EMBL GEMs Streptomyces violens NRRL ISP 5597, a genome-scale metabolic model of Streptomyces violens NRRL ISP 5597: 3 reactions and 4 genes.
The model file names no subsystems; reactions are grouped by the subsystem or pathway that their identifiers have in BiGG, VMH, KEGG or MetaCyc, so a group may be only a fragment of its pathway.

1. Glyoxalate carboligase, EC 4.1.1.47
   2 Glyoxylate + H+ -> 2-Hydroxy-3-oxopropanoate + CO2  (cytosol)
   Genes: WP_030252585.1 or WP_030257791.1

2. Glycerate kinase, EC 2.7.1.31
   ATP + (R)-Glycerate -> 3-Phospho-D-glycerate + ADP + H+  (cytosol)
   Genes: WP_030252841.1 or WP_030261126.1

3. OXACOAL, EC 6.2.1.8
   ATP + CoA + Oxalate -> AMP + Oxalyl-CoA + Diphosphate  (cytosol)

Subsystem: Glyoxylate Metabolism